Organism: Chryseobacterium potabilaquae. Proteins placed by automatic annotation (unreviewed entries).

Other members. Genes: efp (CHRY9293_03351, A0A6N4X865)

Pathway: polypeptide chain elongation (protein biosynthesis) in Chryseobacterium potabilaquae.
